Fatty acid biosynthesis in Zunongwangia profunda SM-A87

Class: Lipid metabolism. Proteins placed by automatic annotation (unreviewed entries).

Member: beta-ketoacyl-[acyl-carrier-protein] synthase III (EC 2.3.1.180). Genes: fabH (ZPR_4622, D5BDL6), fabH (ZPR_1195, D5BIT2)
  malonyl-[ACP] + acetyl-CoA + H(+) = 3-oxobutanoyl-[ACP] + CO2 + CoA [RHEA:12080]
Member: 3-oxoacyl-[acyl-carrier-protein] reductase (EC 1.1.1.100). Genes: ZPR_2378 (D5BD22)
  a (3R)-hydroxyacyl-[ACP] + NADP(+) = a 3-oxoacyl-[ACP] + NADPH + H(+) [RHEA:17397]
Member: beta-ketoacyl-[acyl-carrier-protein] synthase I (EC 2.3.1.41); beta-ketoacyl-[acyl-carrier-protein] synthase II (EC 2.3.1.179). Genes: ZPR_0279 (D5BDP8)
  a fatty acyl-[ACP] + malonyl-[ACP] + H(+) = a 3-oxoacyl-[ACP] + holo-[ACP] + CO2 [RHEA:22836]
  (9Z)-hexadecenoyl-[ACP] + malonyl-[ACP] + H(+) = 3-oxo-(11Z)-octadecenoyl-[ACP] + holo-[ACP] + CO2 [RHEA:55040]
Other members. Genes: ZPR_4621 (D5BDL5), acpP (ZPR_0278, D5BDP7)
